L-asparagine biosynthesis in Cyclobacterium xiamenense

Class: Amino-acid biosynthesis. Proteins placed by automatic annotation (unreviewed entries).

Sub-pathway: L-asparagine from L-aspartate (ammonia route)
Step 1 of 1: aspartate--ammonia ligase (EC 6.3.1.1). Genes: asnA (SAMN05192553_1127, A0A1H7BHU8)
  L-aspartate + NH4(+) + ATP = L-asparagine + AMP + diphosphate + H(+) [RHEA:11372]
